Pathway: Vancomycin resistance - Pradoshia sp. D12
KEGG pathway prd01502
Organism: Pradoshia sp. D12 (Prokaryotes > Bacteria > Bacilli > Pradoshia)
Derived from the reference map by orthology, which does not show that the pathway is active here.
Class: Human Diseases > Drug resistance: antimicrobial

[Genes]
* F7984_01220: D-alanine--D-alanine ligase [K01921; EC 6.3.2.4]
* alr (F7984_01260): alanine racemase [K01775; EC 5.1.1.1]
* F7984_01225: UDP-N-acetylmuramoyl-tripeptide--D-alanyl-D-alanine ligase [K01929; EC 6.3.2.10]
* F7984_06355: phospho-N-acetylmuramoyl-pentapeptide-transferase [K01000; EC 2.7.8.13]
* murG (F7984_06370): undecaprenyldiphospho-muramoylpentapeptide beta-N-acetylglucosaminyltransferase [K02563; EC 2.4.1.227]
* F7984_08035: undecaprenyldiphospho-muramoylpentapeptide beta-N-acetylglucosaminyltransferase [K02563; EC 2.4.1.227]
* F7984_10845: M15 family metallopeptidase [K07260; EC 3.4.17.14]
